Nucleotide metabolism > pyrimidines > catabolism > pseudouridine catabolic pathway
Setaria viridis, MapMan bin assignment (PLAZA 5.0)

Identifier: 6.2.4.7
Parent bin: Nucleotide metabolism > pyrimidines > catabolism
Child terms with annotated genes: Nucleotide metabolism > pyrimidines > catabolism > pseudouridine catabolic pathway > pseudouridine kinase (PUKI) (1); Nucleotide metabolism > pyrimidines > catabolism > pseudouridine catabolic pathway > pseudouridine monophosphate glycosylase (PUMY) (1)

Nucleotide metabolism > pyrimidines > catabolism > pseudouridine catabolic pathway > pseudouridine kinase (PUKI) (1):
LOC117850521

Nucleotide metabolism > pyrimidines > catabolism > pseudouridine catabolic pathway > pseudouridine monophosphate glycosylase (PUMY) (1):
LOC117840224
